Acetoin degradation in Micromonospora pisi

Class: Ketone degradation. Proteins placed by automatic annotation (unreviewed entries).

Other members. Genes: BDK92_5300 (A0A495JPN3)
